Pathway: Purine metabolism - Candida orthopsilosis
KEGG pathway cot00230
Organism: Candida orthopsilosis (Eukaryotes > Fungi > Ascomycetes > Pichiomycetes)
Projected from a reference pathway through KEGG orthologs, so not all of it need apply to this organism.
Class: Metabolism > Nucleotide metabolism

De novo purine biosynthesis, PRPP + glutamine => IMP (module M00048, complete in this genome)
1. 5-Phospho-alpha-D-ribose 1-diphosphate + L-Glutamine => 5-Phosphoribosylamine. 5-Phosphoribosylamine + Diphosphate + L-Glutamate <=> L-Glutamine + 5-Phospho-alpha-D-ribose 1-diphosphate + H2O (R01072, EC 2.4.2.14). Catalysed by amidophosphoribosyltransferase: CORT_0A07550.
2. 5-Phosphoribosylamine => 5'-Phosphoribosylglycinamide. ATP + 5-Phosphoribosylamine + Glycine <=> ADP + Orthophosphate + 5'-Phosphoribosylglycinamide (R04144, EC 6.3.4.13). Catalysed by phosphoribosylamine--glycine ligase / phosphoribosylformylglycinamidine cyclo-ligase: CORT_0A07690.
3. 5'-Phosphoribosylglycinamide => 5'-Phosphoribosyl-N-formylglycinamide. 10-Formyltetrahydrofolate + 5'-Phosphoribosylglycinamide <=> Tetrahydrofolate + 5'-Phosphoribosyl-N-formylglycinamide (R04325, EC 2.1.2.2). Catalysed by phosphoribosylglycinamide formyltransferase: CORT_0A10960.
4. 5'-Phosphoribosyl-N-formylglycinamide => 2-(Formamido)-N1-(5'-phosphoribosyl)acetamidine. ATP + 5'-Phosphoribosyl-N-formylglycinamide + L-Glutamine + H2O <=> ADP + Orthophosphate + 2-(Formamido)-N1-(5'-phosphoribosyl)acetamidine + L-Glutamate (R04463, EC 6.3.5.3). Catalysed by phosphoribosylformylglycinamidine synthase: CORT_0D04170.
5. 2-(Formamido)-N1-(5'-phosphoribosyl)acetamidine => Aminoimidazole ribotide. ATP + 2-(Formamido)-N1-(5'-phosphoribosyl)acetamidine <=> ADP + Orthophosphate + Aminoimidazole ribotide (R04208, EC 6.3.3.1). Catalysed by phosphoribosylamine--glycine ligase / phosphoribosylformylglycinamidine cyclo-ligase: CORT_0A07690.
6. Aminoimidazole ribotide => 5-Carboxyamino-1-(5-phospho-D-ribosyl)imidazole. Reaction R07404. No gene is listed for this step.
7. 5-Carboxyamino-1-(5-phospho-D-ribosyl)imidazole <=> 1-(5-Phospho-D-ribosyl)-5-amino-4-imidazolecarboxylate. Reaction R07405. No gene is listed for this step.
* Alternative to steps 6-7: Aminoimidazole ribotide <=> 1-(5-Phospho-D-ribosyl)-5-amino-4-imidazolecarboxylate. 1-(5-Phospho-D-ribosyl)-5-amino-4-imidazolecarboxylate <=> Aminoimidazole ribotide + CO2 (R04209, EC 4.1.1.21). Catalysed by phosphoribosylaminoimidazole carboxylase: CORT_0C03210.
8. 1-(5-Phospho-D-ribosyl)-5-amino-4-imidazolecarboxylate <=> 1-(5'-Phosphoribosyl)-5-amino-4-(N-succinocarboxamide)-imidazole. ATP + 1-(5-Phospho-D-ribosyl)-5-amino-4-imidazolecarboxylate + L-Aspartate <=> ADP + Orthophosphate + 1-(5'-Phosphoribosyl)-5-amino-4-(N-succinocarboxamide)-imidazole (R04591, EC 6.3.2.6). Catalysed by phosphoribosylaminoimidazole-succinocarboxamide synthase: CORT_0B00290.
9. 1-(5'-Phosphoribosyl)-5-amino-4-(N-succinocarboxamide)-imidazole <=> 1-(5'-Phosphoribosyl)-5-amino-4-imidazolecarboxamide. 1-(5'-Phosphoribosyl)-5-amino-4-(N-succinocarboxamide)-imidazole <=> Fumarate + 1-(5'-Phosphoribosyl)-5-amino-4-imidazolecarboxamide (R04559, EC 4.3.2.2). Catalysed by adenylosuccinate lyase: CORT_0D05070.
10. 1-(5'-Phosphoribosyl)-5-amino-4-imidazolecarboxamide => 1-(5'-Phosphoribosyl)-5-formamido-4-imidazolecarboxamide. 10-Formyltetrahydrofolate + 1-(5'-Phosphoribosyl)-5-amino-4-imidazolecarboxamide <=> Tetrahydrofolate + 1-(5'-Phosphoribosyl)-5-formamido-4-imidazolecarboxamide (R04560, EC 2.1.2.3). Catalysed by phosphoribosylaminoimidazolecarboxamide formyltransferase / IMP cyclohydrolase: CORT_0D02300.
11. 1-(5'-Phosphoribosyl)-5-formamido-4-imidazolecarboxamide <=> IMP. IMP + H2O <=> 1-(5'-Phosphoribosyl)-5-formamido-4-imidazolecarboxamide (R01127, EC 3.5.4.10). Catalysed by phosphoribosylaminoimidazolecarboxamide formyltransferase / IMP cyclohydrolase: CORT_0D02300.

Adenine ribonucleotide biosynthesis, IMP => ADP,ATP (module M00049, complete in this genome)
1. IMP => N6-(1,2-Dicarboxyethyl)-AMP. GTP + IMP + L-Aspartate <=> GDP + Orthophosphate + N6-(1,2-Dicarboxyethyl)-AMP (R01135, EC 6.3.4.4). Catalysed by adenylosuccinate synthase: CORT_0A03660.
2. N6-(1,2-Dicarboxyethyl)-AMP => AMP. N6-(1,2-Dicarboxyethyl)-AMP <=> Fumarate + AMP (R01083, EC 4.3.2.2). Catalysed by adenylosuccinate lyase: CORT_0D05070.
3. AMP <=> ADP. ATP + AMP <=> 2 ADP (R00127, EC 2.7.4.3). Catalysed by adenylate kinase: CORT_0F03080; adenylate kinase: CORT_0B10810. Alternatively: Nucleoside triphosphate + AMP <=> NDP + ADP (R00333, EC 2.7.4.10). Catalysed by nucleoside-triphosphate--adenylate kinase: CORT_0H00150.
4. ADP <=> ATP. ATP + NDP <=> ADP + Nucleoside triphosphate (R00331, EC 2.7.4.6). Catalysed by nucleoside-diphosphate kinase: CORT_0F01480.

Guanine ribonucleotide biosynthesis, IMP => GDP,GTP (module M00050, complete in this genome)
1. IMP => Xanthosine 5'-phosphate. IMP + NAD+ + H2O <=> Xanthosine 5'-phosphate + NADH + H+ (R01130, EC 1.1.1.205). Catalysed by IMP dehydrogenase: CORT_0B05800.
2. Xanthosine 5'-phosphate => GMP. ATP + Xanthosine 5'-phosphate + Ammonia <=> AMP + Diphosphate + GMP (R01230, EC 6.3.5.2). Catalysed by GMP synthase (glutamine-hydrolysing): CORT_0A03580. Alternatively: ATP + Xanthosine 5'-phosphate + L-Glutamine + H2O <=> AMP + Diphosphate + GMP + L-Glutamate (R01231, EC 6.3.5.2). Catalysed by GMP synthase (glutamine-hydrolysing): CORT_0A03580.
3. GMP <=> GDP. ATP + GMP <=> ADP + GDP (R00332, EC 2.7.4.8). Catalysed by guanylate kinase: CORT_0E05220.
4. GDP <=> GTP. ATP + GDP <=> ADP + GTP (R00330, EC 2.7.4.6). Catalysed by nucleoside-diphosphate kinase: CORT_0F01480.

Deoxyribonucleotide biosynthesis, ADP/GDP/CDP/UDP => dATP/dGTP/dCTP/dUTP (module M00053, complete in this genome)
1. ADP => dADP. dADP + Thioredoxin disulfide + H2O <=> Thioredoxin + ADP (R02017, EC 1.17.4.1). Catalysed by ribonucleoside-diphosphate reductase subunit M1: CORT_0A11030, CORT_0D04620; ribonucleoside-diphosphate reductase subunit M2: CORT_0A11500.
2. dADP <=> dATP. ATP + dADP <=> ADP + dATP (R01137, EC 2.7.4.6). Catalysed by nucleoside-diphosphate kinase: CORT_0F01480.
3. New starting compound: GDP => dGDP. dGDP + Thioredoxin disulfide + H2O <=> GDP + Thioredoxin (R02019, EC 1.17.4.1). Catalysed by ribonucleoside-diphosphate reductase subunit M1: CORT_0A11030, CORT_0D04620; ribonucleoside-diphosphate reductase subunit M2: CORT_0A11500.
4. dGDP <=> dGTP. ATP + dGDP <=> ADP + dGTP (R01857, EC 2.7.4.6). Catalysed by nucleoside-diphosphate kinase: CORT_0F01480.
5. New starting compound: CDP => dCDP. dCDP + Thioredoxin disulfide + H2O <=> Thioredoxin + CDP (R02024, EC 1.17.4.1). Catalysed by ribonucleoside-diphosphate reductase subunit M1: CORT_0A11030, CORT_0D04620; ribonucleoside-diphosphate reductase subunit M2: CORT_0A11500.
6. dCDP => dCTP. ATP + dCDP <=> ADP + dCTP (R02326, EC 2.7.4.6). Catalysed by nucleoside-diphosphate kinase: CORT_0F01480.
7. New starting compound: UDP => dUDP. dUDP + Thioredoxin disulfide + H2O <=> Thioredoxin + UDP (R02018, EC 1.17.4.1). Catalysed by ribonucleoside-diphosphate reductase subunit M1: CORT_0A11030, CORT_0D04620; ribonucleoside-diphosphate reductase subunit M2: CORT_0A11500.
8. dUDP => dUTP. ATP + dUDP <=> ADP + dUTP (R02331, EC 2.7.4.6). Catalysed by nucleoside-diphosphate kinase: CORT_0F01480.

Purine degradation, xanthine => urea (module M00546, partly present)
1. Xanthine => Urate. Reaction R02103 or R02107. No gene is listed for this step.
2. Urate => 5-Hydroxyisourate. Urate + Oxygen + H2O <=> 5-Hydroxyisourate + Hydrogen peroxide (R02106, EC 1.7.3.3). Catalysed by urate oxidase: CORT_0A12930.
3. 5-Hydroxyisourate => 5-Hydroxy-2-oxo-4-ureido-2,5-dihydro-1H-imidazole-5-carboxylate. 5-Hydroxyisourate + H2O <=> 5-Hydroxy-2-oxo-4-ureido-2,5-dihydro-1H-imidazole-5-carboxylate (R06601, EC 3.5.2.17). Catalysed by 5-hydroxyisourate hydrolase: CORT_0C06310.
4. 5-Hydroxy-2-oxo-4-ureido-2,5-dihydro-1H-imidazole-5-carboxylate => (S)-Allantoin. Reaction R06604. No gene is listed for this step.
5. (S)-Allantoin <=> Allantoate. (S)-Allantoin + H2O <=> Allantoate (R02425, EC 3.5.2.5). Catalysed by allantoinase: CORT_0D07570.
6. Allantoate <=> Urea. Allantoate + H2O <=> (S)-Ureidoglycolate + Urea (R02422, EC 3.5.3.4). Catalysed by allantoicase: CORT_0A12460.

Adenine ribonucleotide degradation, AMP => Urate (module M00958, partly present)
1. AMP => IMP. AMP + H2O <=> IMP + Ammonia (R00181, EC 3.5.4.6). Catalysed by AMP deaminase: CORT_0A11210.
2. IMP => Inosine. IMP + H2O <=> Inosine + Orthophosphate (R01126, EC 3.1.3.5, 3.1.3.99, 3.1.3.-). Catalysed by 5'/3'-nucleotidase: CORT_0A07700, CORT_0A07810; IMP and pyridine-specific 5'-nucleotidase: CORT_0B10510.
3. From the substrate of step 1: AMP => Adenosine. AMP + H2O <=> Adenosine + Orthophosphate (R00183, EC 3.1.3.5). Catalysed by 5'/3'-nucleotidase: CORT_0A07700, CORT_0A07810.
4. Adenosine => Inosine. Reaction R01560. No gene is listed for this step.
5. Inosine <=> Hypoxanthine. Inosine + Orthophosphate <=> Hypoxanthine + alpha-D-Ribose 1-phosphate (R01863, EC 2.4.2.1). Catalysed by purine-nucleoside phosphorylase: CORT_0B04460.
6. Hypoxanthine => Xanthine. Reaction R01768 or R01769. No gene is listed for this step.
7. Xanthine => Urate. Reaction R02103 or R02107. No gene is listed for this step.

Guanine ribonucleotide degradation, GMP => Urate (module M00959, partly present)
1. GMP => Guanosine. GMP + H2O <=> Guanosine + Orthophosphate (R01227, EC 3.1.3.5). Catalysed by 5'/3'-nucleotidase: CORT_0A07700, CORT_0A07810.
2. Guanosine <=> Guanine. Guanosine + Orthophosphate <=> Guanine + alpha-D-Ribose 1-phosphate (R02147, EC 2.4.2.1). Catalysed by purine-nucleoside phosphorylase: CORT_0B04460.
3. Guanine => Xanthine. Guanine + H2O <=> Xanthine + Ammonia (R01676, EC 3.5.4.3). Catalysed by guanine deaminase: CORT_0H01460.
4. Xanthine => Urate. Reaction R02103 or R02107. No gene is listed for this step.

Further reactions
* D-Ribose 5-phosphate => 5-Phospho-alpha-D-ribose 1-diphosphate. ATP + D-Ribose 5-phosphate <=> AMP + 5-Phospho-alpha-D-ribose 1-diphosphate (R01049, EC 2.7.6.1). Catalysed by ribose-phosphate pyrophosphokinase: CORT_0A05690, CORT_0B06110, CORT_0E01330, CORT_0E06460.
* 1-(5'-Phosphoribosyl)-5-amino-4-imidazolecarboxamide <=> 5-Amino-4-imidazolecarboxyamide. 1-(5'-Phosphoribosyl)-5-amino-4-imidazolecarboxamide + Diphosphate <=> 5-Amino-4-imidazolecarboxyamide + 5-Phospho-alpha-D-ribose 1-diphosphate (R04378, EC 2.4.2.7). Catalysed by adenine phosphoribosyltransferase: CORT_0A13380.
* Adenine => Hypoxanthine. Adenine + H2O <=> Hypoxanthine + Ammonia (R01244, EC 3.5.4.2). Catalysed by adenine deaminase: CORT_0C06160.
* Hypoxanthine => IMP. IMP + Diphosphate <=> Hypoxanthine + 5-Phospho-alpha-D-ribose 1-diphosphate (R01132, EC 2.4.2.8). Catalysed by hypoxanthine phosphoribosyltransferase: CORT_0A11600.
* Adenine <=> Deoxyadenosine. Deoxyadenosine + Orthophosphate <=> Adenine + 2-Deoxy-D-ribose 1-phosphate (R02557, EC 2.4.2.1). Catalysed by purine-nucleoside phosphorylase: CORT_0B04460.
* dAMP <=> dADP. ATP + dAMP <=> ADP + dADP (R01547, EC 2.7.4.3). Catalysed by adenylate kinase: CORT_0F03080; adenylate kinase: CORT_0B10810.
* dAMP <=> Deoxyadenosine. dAMP + H2O <=> Deoxyadenosine + Orthophosphate (R02088, EC 3.1.3.5, 3.1.3.89). Catalysed by 5'/3'-nucleotidase: CORT_0A07700, CORT_0A07810; 5'-deoxynucleotidase: CORT_0A02630.
* Deoxyinosine <=> Hypoxanthine. Deoxyinosine + Orthophosphate <=> Hypoxanthine + 2-Deoxy-D-ribose 1-phosphate (R02748, EC 2.4.2.1). Catalysed by purine-nucleoside phosphorylase: CORT_0B04460.
* AMP <=> Adenine. AMP + Diphosphate <=> Adenine + 5-Phospho-alpha-D-ribose 1-diphosphate (R00190, EC 2.4.2.7). Catalysed by adenine phosphoribosyltransferase: CORT_0A13380.
* Adenosine <=> AMP. ATP + Adenosine <=> ADP + AMP (R00185, EC 2.7.1.20). Catalysed by adenosine kinase: CORT_0H02550.
* Adenosine <=> Adenine. Adenosine + Orthophosphate <=> Adenine + alpha-D-Ribose 1-phosphate (R01561, EC 2.4.2.1). Catalysed by purine-nucleoside phosphorylase: CORT_0B04460.
* Xanthine => Xanthosine 5'-phosphate. Xanthosine 5'-phosphate + Diphosphate <=> Xanthine + 5-Phospho-alpha-D-ribose 1-diphosphate (R02142, EC 2.4.2.8). Catalysed by hypoxanthine phosphoribosyltransferase: CORT_0A11600.
* Xanthosine 5'-phosphate => Xanthosine. Xanthosine 5'-phosphate + H2O <=> Xanthosine + Orthophosphate (R02719, EC 3.1.3.5). Catalysed by 5'/3'-nucleotidase: CORT_0A07700, CORT_0A07810.
* Xanthosine <=> Xanthine. Xanthosine + Orthophosphate <=> Xanthine + alpha-D-Ribose 1-phosphate (R02297, EC 2.4.2.1). Catalysed by purine-nucleoside phosphorylase: CORT_0B04460.
* (S)-Ureidoglycolate <=> Urea + Glyoxylate. (S)-Ureidoglycolate <=> Glyoxylate + Urea (R00776, EC 4.3.2.3). Catalysed by ureidoglycolate lyase: CORT_0E01740.
* ADP => AMP. ADP + H2O <=> AMP + Orthophosphate (R00122, EC 3.6.1.5). Catalysed by Golgi apyrase: CORT_0C04840, CORT_0E01960.
* ADP => P1,P4-Bis(5'-adenosyl)tetraphosphate. ADP + ATP <=> Orthophosphate + P1,P4-Bis(5'-adenosyl)tetraphosphate (R00126, EC 2.7.7.53). Catalysed by sulfate adenylyltransferase (ADP) / ATP adenylyltransferase: CORT_0F01860.
* ATP => ADP. ATP + H2O <=> ADP + Orthophosphate (R00086, EC 3.6.1.5). Catalysed by Golgi apyrase: CORT_0C04840, CORT_0E01960.
* ATP => 3',5'-Cyclic AMP. ATP <=> 3',5'-Cyclic AMP + Diphosphate (R00089, EC 4.6.1.1). Catalysed by adenylate cyclase: CORT_0G04470.
* 3',5'-Cyclic AMP => AMP. 3',5'-Cyclic AMP + H2O <=> AMP (R00191, EC 3.1.4.17). Catalysed by 3',5'-cyclic-nucleotide phosphodiesterase: CORT_0B09470, CORT_0F00470.
* Guanine => GMP. GMP + Diphosphate <=> Guanine + 5-Phospho-alpha-D-ribose 1-diphosphate (R01229, EC 2.4.2.8). Catalysed by hypoxanthine phosphoribosyltransferase: CORT_0A11600.
* GDP => GMP. GDP + H2O <=> GMP + Orthophosphate (R00328, EC 3.6.1.5). Catalysed by Golgi apyrase: CORT_0C04840, CORT_0E01960.
* dGTP => dGMP. dGTP + H2O <=> dGMP + Diphosphate (R01855, EC 3.6.1.-). Catalysed by XTP/dITP diphosphohydrolase: CORT_0E05160.
* dGMP <=> Deoxyguanosine. dGMP + H2O <=> Deoxyguanosine + Orthophosphate (R01968, EC 3.1.3.5, 3.1.3.89). Catalysed by 5'/3'-nucleotidase: CORT_0A07700, CORT_0A07810; 5'-deoxynucleotidase: CORT_0A02630.
* dGMP <=> dGDP. ATP + dGMP <=> ADP + dGDP (R02090, EC 2.7.4.8). Catalysed by guanylate kinase: CORT_0E05220.
* N6-Succino-2-amino-2'-deoxyadenylate => dZMP. N6-Succino-2-amino-2'-deoxyadenylate <=> dZMP + Fumarate (R12851, EC 4.3.2.2). Catalysed by adenylosuccinate lyase: CORT_0D05070.
* dZMP => dZDP. dZMP + ATP <=> dZDP + ADP (R12852, EC 2.7.4.8). Catalysed by guanylate kinase: CORT_0E05220.
* dZDP => dZTP. dZDP + ATP <=> dZTP + ADP (R12853, EC 2.7.4.6). Catalysed by nucleoside-diphosphate kinase: CORT_0F01480.
* Deoxyguanosine <=> Guanine. Deoxyguanosine + Orthophosphate <=> Guanine + 2-Deoxy-D-ribose 1-phosphate (R01969, EC 2.4.2.1). Catalysed by purine-nucleoside phosphorylase: CORT_0B04460.
* GTP => GDP. GTP + H2O <=> GDP + Orthophosphate (R00335, EC 3.6.1.5). Catalysed by Golgi apyrase: CORT_0C04840, CORT_0E01960.
* Guanosine 3'-diphosphate 5'-triphosphate <=> Guanosine 3',5'-bis(diphosphate). Guanosine 3'-diphosphate 5'-triphosphate + H2O <=> Guanosine 3',5'-bis(diphosphate) + Orthophosphate (R03409, EC 3.6.1.11). Catalysed by exopolyphosphatase: CORT_0B06090.
* GTP => 3',5'-Cyclic GMP. GTP <=> 3',5'-Cyclic GMP + Diphosphate (R00434, EC 4.6.1.1). Catalysed by adenylate cyclase: CORT_0G04470.
* 3',5'-Cyclic GMP => GMP. 3',5'-Cyclic GMP + H2O <=> GMP (R01234, EC 3.1.4.17). Catalysed by 3',5'-cyclic-nucleotide phosphodiesterase: CORT_0B09470, CORT_0F00470.
* P1,P3-Bis(5'-adenosyl) triphosphate => ADP. P1,P3-Bis(5'-adenosyl) triphosphate + H2O <=> ADP + AMP (R00187, EC 3.6.1.29). Catalysed by bis(5'-adenosyl)-triphosphatase: CORT_0C04250.
* ITP => IDP. ITP + H2O <=> IDP + Orthophosphate (R00719, EC 3.6.1.5). Catalysed by Golgi apyrase: CORT_0C04840, CORT_0E01960.
* IDP <=> ITP. ATP + IDP <=> ADP + ITP (R00722, EC 2.7.4.6). Catalysed by nucleoside-diphosphate kinase: CORT_0F01480.
* ITP => IMP. ITP + H2O <=> IMP + Diphosphate (R00720, EC 3.6.1.66). Catalysed by XTP/dITP diphosphohydrolase: CORT_0E05160.
* IDP => IMP. IDP + H2O <=> IMP + Orthophosphate (R00961, EC 3.6.1.5). Catalysed by Golgi apyrase: CORT_0C04840, CORT_0E01960.
* ADP-ribose => D-Ribose 5-phosphate. ADP-ribose + H2O <=> AMP + D-Ribose 5-phosphate (R01054, EC 3.6.1.13, 3.6.1.-). Catalysed by ADP-ribose diphosphatase: CORT_0C00360.
* alpha-D-Ribose 1-phosphate <=> D-Ribose 5-phosphate (R01057, EC 5.4.2.2). Catalysed by phosphoglucomutase: CORT_0A00340, CORT_0C01220.
* XTP => Xanthosine 5'-phosphate. XTP + H2O <=> Xanthosine 5'-phosphate + Diphosphate (R02720, EC 3.6.1.66). Catalysed by XTP/dITP diphosphohydrolase: CORT_0E05160.
* dIDP <=> dITP. ATP + dIDP <=> ADP + dITP (R03530, EC 2.7.4.6). Catalysed by nucleoside-diphosphate kinase: CORT_0F01480.
* dITP => 2'-Deoxyinosine 5'-phosphate. dITP + H2O <=> 2'-Deoxyinosine 5'-phosphate + Diphosphate (R03531, EC 3.6.1.66). Catalysed by XTP/dITP diphosphohydrolase: CORT_0E05160.
* 3'-AMP => Adenosine. 3'-AMP + H2O <=> Adenosine + Orthophosphate (R01562, EC 3.1.3.6). Catalysed by 5'/3'-nucleotidase: CORT_0A07700, CORT_0A07810.
* Guanosine 3'-phosphate => Guanosine. Guanosine 3'-phosphate + H2O <=> Guanosine + Orthophosphate (R02148, EC 3.1.3.6). Catalysed by 5'/3'-nucleotidase: CORT_0A07700, CORT_0A07810.
* Sulfate => Adenylyl sulfate. ATP + Sulfate <=> Diphosphate + Adenylyl sulfate (R00529, EC 2.7.7.4). Catalysed by sulfate adenylyltransferase: CORT_0D03640.
* Adenylyl sulfate => 3'-Phosphoadenylyl sulfate. ATP + Adenylyl sulfate <=> ADP + 3'-Phosphoadenylyl sulfate (R00509, EC 2.7.1.25). Catalysed by adenylylsulfate kinase: CORT_0E06270.
* Adenylyl sulfate => P1,P4-Bis(5'-adenosyl)tetraphosphate. Adenylyl sulfate + ATP <=> Sulfate + P1,P4-Bis(5'-adenosyl)tetraphosphate (R01618, EC 2.7.7.53). Catalysed by sulfate adenylyltransferase (ADP) / ATP adenylyltransferase: CORT_0F01860.

Modules complete in this genome
* De novo purine biosynthesis, PRPP + glutamine => IMP (M00048)
* Adenine ribonucleotide biosynthesis, IMP => ADP,ATP (M00049)
* Guanine ribonucleotide biosynthesis, IMP => GDP,GTP (M00050)
* Deoxyribonucleotide biosynthesis, ADP/GDP/CDP/UDP => dATP/dGTP/dCTP/dUTP (M00053)
* PRPP biosynthesis, ribose-5P => PRPP (M00005)
